Organism: Ostreococcus lucimarinus
Source: MapMan bin assignment (Mercator4 X4, Ensembl Plants 39)

Genes assigned to this bin (1):
- PYR1S (Carbamoyl-phosphate synthase S chain)

MapMan bin: Nucleotide metabolism > pyrimidines > ribonucleotide anabolism > carbamoyl phosphate synthetase dimer > small subunit
Identifier: 6.2.1.1.2
Parent bin: Nucleotide metabolism > pyrimidines > ribonucleotide anabolism > carbamoyl phosphate synthetase dimer
